GDP-L-fucose biosynthesis via de novo pathway in Daphnia similis

Class: Nucleotide-sugar biosynthesis. Proteins placed by automatic annotation (unreviewed entries).

Other members. Genes: EOG090X09NN (A0A4Y7LMP4)
